Biotin metabolism - Haemophilus seminalis
KEGG pathway hsem00780
Organism: Haemophilus seminalis (Prokaryotes > Bacteria > other Gammaproteobacteria > Haemophilus)
Derived from the reference map by orthology, which does not show that the pathway is active here.
Class: Metabolism > Metabolism of cofactors and vitamins

Pimeloyl-ACP biosynthesis, BioC-BioH pathway, malonyl-ACP => pimeloyl-ACP (module M00572, complete in this genome)
1) Malonyl-[acyl-carrier protein] => Malonyl-[acp] methyl ester. S-Adenosyl-L-methionine + Malonyl-[acyl-carrier protein] <=> S-Adenosyl-L-homocysteine + Malonyl-[acp] methyl ester (R09543, EC 2.1.1.197). Catalysed by malonyl-CoA O-methyltransferase: bioC (L3077_07370).
2) Malonyl-[acp] methyl ester => 3-Ketoglutaryl-[acp] methyl ester. Malonyl-[acp] methyl ester + Malonyl-[acyl-carrier protein] <=> 3-Ketoglutaryl-[acp] methyl ester + CO2 + Acyl-carrier protein (R10115, EC 2.3.1.41). Catalysed by 3-oxoacyl-[acyl-carrier-protein] synthase I: fabB (L3077_05750).
3) 3-Ketoglutaryl-[acp] methyl ester => 3-Hydroxyglutaryl-[acp] methyl ester. 3-Ketoglutaryl-[acp] methyl ester + NADPH + H+ <=> 3-Hydroxyglutaryl-[acp] methyl ester + NADP+ (R10116, EC 1.1.1.100). Catalysed by 3-oxoacyl-[acyl-carrier protein] reductase: fabG (L3077_08945).
4) 3-Hydroxyglutaryl-[acp] methyl ester => Enoylglutaryl-[acp] methyl ester. 3-Hydroxyglutaryl-[acp] methyl ester <=> Enoylglutaryl-[acp] methyl ester + H2O (R10117, EC 4.2.1.59). Catalysed by 3-hydroxyacyl-[acyl-carrier-protein] dehydratase: fabZ (L3077_03640).
5) Enoylglutaryl-[acp] methyl ester => Glutaryl-[acp] methyl ester. Enoylglutaryl-[acp] methyl ester + NADPH + H+ <=> Glutaryl-[acp] methyl ester + NADP+ (R10118, EC 1.3.1.10). Catalysed by enoyl-[acyl-carrier protein] reductase I: L3077_05410.
6) Glutaryl-[acp] methyl ester => 3-Ketopimeloyl-[acp] methyl ester. Glutaryl-[acp] methyl ester + Malonyl-[acyl-carrier protein] <=> 3-Ketopimeloyl-[acp] methyl ester + CO2 + Acyl-carrier protein (R10119, EC 2.3.1.41). Catalysed by 3-oxoacyl-[acyl-carrier-protein] synthase I: fabB.
7) 3-Ketopimeloyl-[acp] methyl ester => 3-Hydroxypimeloyl-[acp] methyl ester. 3-Ketopimeloyl-[acp] methyl ester + NADPH + H+ <=> 3-Hydroxypimeloyl-[acp] methyl ester + NADP+ (R10120, EC 1.1.1.100). Catalysed by 3-oxoacyl-[acyl-carrier protein] reductase: fabG.
8) 3-Hydroxypimeloyl-[acp] methyl ester => Enoylpimeloyl-[acp] methyl ester. 3-Hydroxypimeloyl-[acp] methyl ester <=> Enoylpimeloyl-[acp] methyl ester + H2O (R10121, EC 4.2.1.59). Catalysed by 3-hydroxyacyl-[acyl-carrier-protein] dehydratase: fabZ.
9) Enoylpimeloyl-[acp] methyl ester => Pimeloyl-[acyl-carrier protein] methyl ester. Enoylpimeloyl-[acp] methyl ester + NADPH + H+ <=> Pimeloyl-[acyl-carrier protein] methyl ester + NADP+ (R10122, EC 1.3.1.10). Catalysed by enoyl-[acyl-carrier protein] reductase I: L3077_05410.
10) Pimeloyl-[acyl-carrier protein] methyl ester => Pimeloyl-[acyl-carrier protein]. Pimeloyl-[acyl-carrier protein] methyl ester + H2O <=> Pimeloyl-[acyl-carrier protein] + Methanol (R09725, EC 3.1.1.85). Catalysed by pimeloyl-[acyl-carrier protein] methyl ester esterase: L3077_07375.

Biotin biosynthesis, pimeloyl-ACP/CoA => biotin (module M00123, complete in this genome)
1) Pimeloyl-[acyl-carrier protein] => 8-Amino-7-oxononanoate. Pimeloyl-[acyl-carrier protein] + L-Alanine <=> 8-Amino-7-oxononanoate + Acyl-carrier protein + CO2 (R10124, EC 2.3.1.47). Catalysed by 8-amino-7-oxononanoate synthase: bioF (L3077_07380).
2) New starting compound: Pimeloyl-CoA => 8-Amino-7-oxononanoate. Pimeloyl-CoA + L-Alanine <=> 8-Amino-7-oxononanoate + CoA + CO2 (R03210, EC 2.3.1.47). Catalysed by 8-amino-7-oxononanoate synthase: bioF.
3) 8-Amino-7-oxononanoate => 7,8-Diaminononanoate. S-Adenosyl-L-methionine + 8-Amino-7-oxononanoate <=> S-Adenosyl-4-methylthio-2-oxobutanoate + 7,8-Diaminononanoate (R03231, EC 2.6.1.62). Catalysed by adenosylmethionine---8-amino-7-oxononanoate aminotransferase: bioA (L3077_07385).
4) 7,8-Diaminononanoate => Dethiobiotin. ATP + 7,8-Diaminononanoate + CO2 <=> ADP + Orthophosphate + Dethiobiotin (R03182, EC 6.3.3.3). Catalysed by dethiobiotin synthetase: bioD (L3077_06335), bioD (L3077_07365).
5) Dethiobiotin => Biotin. Dethiobiotin + Sulfur donor + 2 S-Adenosyl-L-methionine + 2 e- + 2 H+ <=> Biotin + 2 L-Methionine + 2 5'-Deoxyadenosine (R01078, EC 2.8.1.6). Catalysed by biotin synthase: bioB (L3077_03065).

Further reactions
  8-Amino-7-(carboxyamino)nonanoate => Dethiobiotin. 8-Amino-7-(carboxyamino)nonanoate + ATP <=> Dethiobiotin + ADP + Orthophosphate (R12934, EC 6.3.3.3). Catalysed by dethiobiotin synthetase: bioD.
  Biotin => Biotinyl-5'-AMP. ATP + Biotin <=> Diphosphate + Biotinyl-5'-AMP (R01074, EC 6.3.4.15). Catalysed by BirA family transcriptional regulator, biotin operon repressor / biotin---[acetyl-CoA-carboxylase] ligase: birA (L3077_00365).
  Biotinyl-5'-AMP => Holo-[carboxylase]. Biotinyl-5'-AMP + Apo-[carboxylase] <=> AMP + Holo-[carboxylase] (R05145, EC 6.3.4.15). Catalysed by BirA family transcriptional regulator, biotin operon repressor / biotin---[acetyl-CoA-carboxylase] ligase: birA.

Modules complete in this genome
  Biotin biosynthesis, pimeloyl-ACP/CoA => biotin (M00123)
  Pimeloyl-ACP biosynthesis, BioC-BioH pathway, malonyl-ACP => pimeloyl-ACP (M00572)
